Organism: Porphyromonas uenonis 60-3. Proteins placed by automatic annotation (unreviewed entries).

Sub-pathway: S-adenosyl-L-methionine from L-methionine
Step 1 of 1: methionine adenosyltransferase (EC 2.5.1.6). Genes: metK (PORUE0001_0115, C2MB69)
  L-methionine + ATP + H2O = S-adenosyl-L-methionine + phosphate + diphosphate [RHEA:21080]

Pathway: S-adenosyl-L-methionine biosynthesis (amino-acid biosynthesis) in Porphyromonas uenonis 60-3.
